Peptidoglycan biosynthesis in Rhodococcoides fascians

Class: Cell wall biogenesis. Proteins placed by automatic annotation (unreviewed entries).

Member: D-alanine--D-alanine ligase (EC 6.3.2.4). Genes: ddl_2 (A3Q41_03556, A0A143QQR6)
  2 D-alanine + ATP = D-alanyl-D-alanine + ADP + phosphate + H(+) [RHEA:11224]
Member: UDP-N-acetylmuramate dehydrogenase (EC 1.3.1.98). Genes: murB (A3Q41_00591, A0A143QG80)
  UDP-N-acetyl-alpha-D-muramate + NADP(+) = UDP-N-acetyl-3-O-(1-carboxyvinyl)-alpha-D-glucosamine + NADPH + H(+) [RHEA:12248]
Member: UDP-N-acetylmuramoyl-L-alanine--D-glutamate ligase (EC 6.3.2.9). Genes: murD_2 (A3Q41_04297, A0A143QQX7)
  UDP-N-acetyl-alpha-D-muramoyl-L-alanine + D-glutamate + ATP = UDP-N-acetyl-alpha-D-muramoyl-L-alanyl-D-glutamate + ADP + phosphate + H(+) [RHEA:16429]
Member: UDP-N-acetylglucosamine 1-carboxyvinyltransferase (EC 2.5.1.7). Genes: murA (A3Q41_00043, A0A143QFV4)
  phosphoenolpyruvate + UDP-N-acetyl-alpha-D-glucosamine = UDP-N-acetyl-3-O-(1-carboxyvinyl)-alpha-D-glucosamine + phosphate [RHEA:18681]
Member: UDP-N-acetylmuramate--L-alanine ligase (EC 6.3.2.8). Genes: murC (A3Q41_04294, A0A143QRE4)
  UDP-N-acetyl-alpha-D-muramate + L-alanine + ATP = UDP-N-acetyl-alpha-D-muramoyl-L-alanine + ADP + phosphate + H(+) [RHEA:23372]
Member: UDP-N-acetylmuramoyl-L-alanyl-D-glutamate--2,6-diaminopimelate ligase (EC 6.3.2.13). Genes: murE_2 (A3Q41_04300, A0A143QS12)
  UDP-N-acetyl-alpha-D-muramoyl-L-alanyl-D-glutamate + meso-2,6-diaminopimelate + ATP = UDP-N-acetyl-alpha-D-muramoyl-L-alanyl-gamma-D-glutamyl-meso-2,6-diaminopimelate + ADP + phosphate + H(+) [RHEA:23676]
Member: peptidoglycan glycosyltransferase (EC 2.4.99.28). Genes: ftsW (A3Q41_04296, A0A143QST8)
  [GlcNAc-(1->4)-Mur2Ac(oyl-L-Ala-gamma-D-Glu-L-Lys-D-Ala-D-Ala)](n)-di-trans,octa-cis-undecaprenyl diphosphate + beta-D-GlcNAc-(1->4)-Mur2Ac(oyl-L-Ala-gamma-D-Glu-L-Lys-D-Ala-D-Ala)-di-trans,octa-cis-undecaprenyl diphosphate = [GlcNAc-(1->4)-Mur2Ac(oyl-L-Ala-gamma-D-Glu-L-Lys-D-Ala-D-Ala)](n+1)-di-trans,octa-cis-undecaprenyl diphosphate + di-trans,octa-cis-undecaprenyl diphosphate + H(+) [RHEA:23708]
Member: UDP-N-acetylmuramoyl-tripeptide--D-alanyl-D-alanine ligase (EC 6.3.2.10). Genes: murF (A3Q41_04299, A0A143QR10)
  D-alanyl-D-alanine + UDP-N-acetyl-alpha-D-muramoyl-L-alanyl-gamma-D-glutamyl-meso-2,6-diaminopimelate + ATP = UDP-N-acetyl-alpha-D-muramoyl-L-alanyl-gamma-D-glutamyl-meso-2,6-diaminopimeloyl-D-alanyl-D-alanine + ADP + phosphate + H(+) [RHEA:28374]
Member: phospho-N-acetylmuramoyl-pentapeptide-transferase (EC 2.7.8.13). Genes: mraY_1 (A3Q41_01477, A0A143QHZ7), mraY_2 (A3Q41_04298, A0A143QRL9)
  UDP-N-acetyl-alpha-D-muramoyl-L-alanyl-gamma-D-glutamyl-meso-2,6-diaminopimeloyl-D-alanyl-D-alanine + di-trans,octa-cis-undecaprenyl phosphate = di-trans,octa-cis-undecaprenyl diphospho-N-acetyl-alpha-D-muramoyl-L-alanyl-D-glutamyl-meso-2,6-diaminopimeloyl-D-alanyl-D-alanine + UMP [RHEA:28386]
Member: undecaprenyldiphospho-muramoylpentapeptide beta-N-acetylglucosaminyltransferase (EC 2.4.1.227). Genes: murG_2 (A3Q41_04295, A0A143QRI2)
  di-trans,octa-cis-undecaprenyl diphospho-N-acetyl-alpha-D-muramoyl-L-alanyl-D-glutamyl-meso-2,6-diaminopimeloyl-D-alanyl-D-alanine + UDP-N-acetyl-alpha-D-glucosamine = di-trans,octa-cis-undecaprenyl diphospho-[N-acetyl-alpha-D-glucosaminyl-(1->4)]-N-acetyl-alpha-D-muramoyl-L-alanyl-D-glutamyl-meso-2,6-diaminopimeloyl-D-alanyl-D-alanine + UDP + H(+) [RHEA:31227]
Member: lipid II isoglutaminyl synthase (glutamine-hydrolyzing) (EC 6.3.5.13); glutaminase (EC 3.5.1.2). Genes: cobQ_1 (A3Q41_01014, A0A143QHB5)
  beta-D-GlcNAc-(1->4)-Mur2Ac(oyl-L-Ala-gamma-D-Glu-L-Lys-D-Ala-D-Ala)-di-trans,octa-cis-undecaprenyl diphosphate + L-glutamine + ATP + H2O = beta-D-GlcNAc-(1->4)-Mur2Ac(oyl-L-Ala-D-isoglutaminyl-L-Lys-D-Ala-D-Ala)-di-trans,octa-cis-undecaprenyl diphosphate + L-glutamate + ADP + phosphate + H(+) [RHEA:57928]
  L-glutamine + H2O = L-glutamate + NH4(+) [RHEA:15889]
Member: lipid II isoglutaminyl synthase (glutamine-hydrolyzing) (EC 6.3.5.13). Genes: murD_1 (A3Q41_01013, A0A143QHT5)
  beta-D-GlcNAc-(1->4)-Mur2Ac(oyl-L-Ala-gamma-D-Glu-L-Lys-D-Ala-D-Ala)-di-trans,octa-cis-undecaprenyl diphosphate + L-glutamine + ATP + H2O = beta-D-GlcNAc-(1->4)-Mur2Ac(oyl-L-Ala-D-isoglutaminyl-L-Lys-D-Ala-D-Ala)-di-trans,octa-cis-undecaprenyl diphosphate + L-glutamate + ADP + phosphate + H(+) [RHEA:57928]
  beta-D-GlcNAc-(1->4)-Mur2Ac(oyl-L-Ala-gamma-D-Glu-L-Lys-D-Ala-D-Ala)-di-trans,octa-cis-undecaprenyl diphosphate + ATP = beta-D-GlcNAc-(1->4)-Mur2Ac(oyl-L-Ala-gamma-D-O-P-Glu-L-Lys-D-Ala-D-Ala)-di-trans,octa-cis-undecaprenyl diphosphate + ADP [RHEA:59488]
  beta-D-GlcNAc-(1->4)-Mur2Ac(oyl-L-Ala-gamma-D-O-P-Glu-L-Lys-D-Ala-D-Ala)-di-trans,octa-cis-undecaprenyl diphosphate + NH4(+) = beta-D-GlcNAc-(1->4)-Mur2Ac(oyl-L-Ala-D-isoglutaminyl-L-Lys-D-Ala-D-Ala)-di-trans,octa-cis-undecaprenyl diphosphate + phosphate + H(+) [RHEA:57932]
Other members. Genes: lprQ (A3Q41_00589, A0A143QG65), ldtB_1 (A3Q41_01845, A0A143QK20), murE_1 (A3Q41_03020, A0A143QMY5), ldtB_2 (A3Q41_04576, A0A143QRR6)
